L-asparagine biosynthesis in Fregetta grallaria

Class: Amino-acid biosynthesis. Proteins placed by automatic annotation (unreviewed entries).

Sub-pathway: L-asparagine from L-aspartate (L-Gln route)
Step 1 of 1: asparagine synthase (glutamine-hydrolyzing) (EC 6.3.5.4). Genes: Asns (FREGRA_R03830, A0A7L3YH75)
  L-aspartate + L-glutamine + ATP + H2O = L-asparagine + L-glutamate + AMP + diphosphate + H(+) [RHEA:12228]
